Organism: Magnolia biondii
Source: MapMan bin assignment (PLAZA 5.0)

Genes assigned to this bin (1):
- MBI12_g33070_MAGBIO

MapMan bin: Protein biosynthesis > translation initiation > Pre-Initiation Complex (PIC) module > eIF2 Met-tRNA binding factor activity > eIF2-GDP recycling complex (eIF2B) > component eIF2B-epsilon
Identifier: 17.4.1.2.3.5
Parent bin: Protein biosynthesis > translation initiation > Pre-Initiation Complex (PIC) module > eIF2 Met-tRNA binding factor activity > eIF2-GDP recycling complex (eIF2B)
